Organism: Paracoccus laeviglucosivorans. Proteins placed by automatic annotation (unreviewed entries).

Sub-pathway: UDP-N-acetyl-alpha-D-glucosamine from N-acetyl-alpha-D-glucosamine 1-phosphate
Step 1 of 1: UDP-N-acetylglucosamine diphosphorylase (EC 2.7.7.23); glucosamine-1-phosphate N-acetyltransferase (EC 2.3.1.157). Genes: glmU (SAMN06265221_101213, A0A521AM48)
  N-acetyl-alpha-D-glucosamine 1-phosphate + UTP + H(+) = UDP-N-acetyl-alpha-D-glucosamine + diphosphate [RHEA:13509]
  alpha-D-glucosamine 1-phosphate + acetyl-CoA = N-acetyl-alpha-D-glucosamine 1-phosphate + CoA + H(+) [RHEA:13725]

Pathway: UDP-N-acetyl-alpha-D-glucosamine biosynthesis (nucleotide-sugar biosynthesis) in Paracoccus laeviglucosivorans.
